One subsystem of 2763661.3 (emmamglass/ProbioticsAndWomensHealth), a genome-scale metabolic model of Bianquea renquensis: 3 reactions and 11 genes.
The model file names no subsystems; reactions are grouped by the subsystem or pathway that their identifiers have in BiGG, VMH, KEGG or MetaCyc, so a group may be only a fragment of its pathway.
Gene identifiers with a prefix, such as css:Cst_c25130, appear to be sequence matches in KEGG and can belong to other species.

- L-Alanine ⇌ D-Alanine in the cytosol. ALAR (EC 5.1.1.1), encoded by css:Cst_c25130 or rrs:RoseRS_2559.
- D-Alanine + (Ribitol phosphate)n + ATP ⇌ O-D-Alanyl-poly(ribitol phosphate) + PPi + AMP + H+ in the cytosol. D-Alanine:poly(ribitol phosphate) ligase (AMP-forming) (EC 6.1.1.13), encoded by pxl:BS614_07625 or pbk:Back11_39340 or papi:SG18_06625 or paen:P40081_27165 or pchi:PC41400_06575 or paen:P40081_27175.
- ATP + 2 D-Alanine → Ala-Ala + ADP + Phosphate + H+ in the cytosol. ALAALAr (EC 6.3.2.4), encoded by acel:acsn021_19430 or cpy:Cphy_3791 or amt:Amet_3710.

Subsystem: D-Alanine metabolism